# Tyrosine metabolism - Fusarium poae
KEGG pathway fpoa00350
Organism: Fusarium poae (Eukaryotes > Fungi > Ascomycetes > Sordariomycetes)
The steps and any description are KEGG's general ones. This genome's genes are matched to them by orthology.
Class: Metabolism > Amino acid metabolism

[Tyrosine degradation, tyrosine => homogentisate (module M00044, complete in this genome)]
(1) L-Tyrosine <=> 3-(4-Hydroxyphenyl)pyruvate. L-Tyrosine + 2-Oxoglutarate <=> 3-(4-Hydroxyphenyl)pyruvate + L-Glutamate (R00734, EC 2.6.1.1, 2.6.1.5, 2.6.1.57, 2.6.1.9). Catalysed by histidinol-phosphate aminotransferase: FPOAC1_012002; aromatic amino acid aminotransferase I / 2-aminoadipate transaminase: FPOAC1_001382; aspartate aminotransferase, cytoplasmic: FPOAC1_009862, FPOAC1_011905; aspartate aminotransferase, mitochondrial: GOT2 (FPOAC1_009463).
(2) 3-(4-Hydroxyphenyl)pyruvate => Homogentisate. 3-(4-Hydroxyphenyl)pyruvate + Oxygen <=> Homogentisate + CO2 (R02521, EC 1.13.11.27). Catalysed by 4-hydroxyphenylpyruvate dioxygenase: FPOAC1_008966.
(3) Homogentisate => 4-Maleylacetoacetate. Homogentisate + Oxygen <=> 4-Maleylacetoacetate (R02519, EC 1.13.11.5). Catalysed by homogentisate 1,2-dioxygenase: FPOAC1_002454, FPOAC1_004447.
(4) 4-Maleylacetoacetate <=> 4-Fumarylacetoacetate (R03181, EC 5.2.1.2). Catalysed by maleylacetoacetate isomerase: FPOAC1_005209.
(5) 4-Fumarylacetoacetate => Acetoacetate + Fumarate. Acetoacetate + Fumarate <=> 4-Fumarylacetoacetate + H2O (R01364, EC 3.7.1.2). Catalysed by fumarylacetoacetase: FPOAC1_005208, FPOAC1_007850.

[Catecholamine biosynthesis, tyrosine => dopamine => noradrenaline => adrenaline (module M00042, partly present)]
(1) L-Tyrosine => 3,4-Dihydroxy-L-phenylalanine. L-Tyrosine + Oxygen <=> 3,4-Dihydroxy-L-phenylalanine + H2O (R00731, EC 1.14.18.1). Catalysed by tyrosinase: FPOAC1_000058, FPOAC1_002118, FPOAC1_004095, FPOAC1_005287, FPOAC1_005720, FPOAC1_005917, FPOAC1_006217, FPOAC1_006996, FPOAC1_007384, FPOAC1_007676, FPOAC1_008055, FPOAC1_009825, FPOAC1_012139.
(2) 3,4-Dihydroxy-L-phenylalanine => Dopamine. 3,4-Dihydroxy-L-phenylalanine <=> Dopamine + CO2 (R02080, EC 4.1.1.28). Catalysed by aromatic-L-amino-acid/L-tryptophan decarboxylase: FPOAC1_008390.
(3) Dopamine => L-Noradrenaline. Reaction R02535. No gene is listed for this step.
(4) L-Noradrenaline => L-Adrenaline. Reaction R02533. No gene is listed for this step.

[Further reactions]
  3,4-Dihydroxyphenylacetate => Homovanillate. S-Adenosyl-L-methionine + 3,4-Dihydroxyphenylacetate <=> S-Adenosyl-L-homocysteine + Homovanillate (R03304, EC 2.1.1.6). Catalysed by catechol O-methyltransferase: FPOAC1_000244, FPOAC1_011374.
  5,6-Dihydroxyindole => Indole-5,6-quinone. 2 5,6-Dihydroxyindole + Oxygen <=> 2 Indole-5,6-quinone + 2 H2O (R04884, EC 1.14.18.1). Catalysed by tyrosinase: FPOAC1_000058, FPOAC1_002118, FPOAC1_004095, FPOAC1_005287, FPOAC1_005720, FPOAC1_005917, FPOAC1_006217, FPOAC1_006996, FPOAC1_007384, FPOAC1_007676, FPOAC1_008055, FPOAC1_009825, FPOAC1_012139.
  L-Tyrosine => Tyramine. L-Tyrosine <=> Tyramine + CO2 (R00736, EC 4.1.1.28). Catalysed by aromatic-L-amino-acid/L-tryptophan decarboxylase: FPOAC1_008390.
  Tyramine => 4-Hydroxyphenylacetaldehyde. Tyramine + H2O + Oxygen <=> 4-Hydroxyphenylacetaldehyde + Ammonia + Hydrogen peroxide (R02382, EC 1.4.3.21, 1.4.3.4). Catalysed by monoamine oxidase: FPOAC1_000829, FPOAC1_008414, FPOAC1_013473, FPOAC1_013491; primary-amine oxidase: FPOAC1_000040, FPOAC1_002401, FPOAC1_002408, FPOAC1_002512, FPOAC1_003763, FPOAC1_005640, FPOAC1_012112, FPOAC1_013341.
  2,5-Dihydroxybenzoate => Maleylpyruvate. 2,5-Dihydroxybenzoate + Oxygen <=> Maleylpyruvate (R02656, EC 1.13.11.4). Catalysed by gentisate 1,2-dioxygenase: FPOAC1_006007.
  3-Fumarylpyruvate => Pyruvate + Fumarate. 3-Fumarylpyruvate + H2O <=> Fumarate + Pyruvate (R01085, EC 3.7.1.5). Catalysed by acylpyruvate hydrolase: FPOAC1_010819.
  L-Tyrosine => Dopaquinone. 3,4-Dihydroxy-L-phenylalanine + L-Tyrosine + Oxygen <=> Dopaquinone + 3,4-Dihydroxy-L-phenylalanine + H2O (R02078, EC 1.14.18.1). Catalysed by tyrosinase: FPOAC1_000058, FPOAC1_002118, FPOAC1_004095, FPOAC1_005287, FPOAC1_005720, FPOAC1_005917, FPOAC1_006217, FPOAC1_006996, FPOAC1_007384, FPOAC1_007676, FPOAC1_008055, FPOAC1_009825, FPOAC1_012139.
  2,4-Dihydroxyhept-2-enedioate => Succinate semialdehyde. Succinate semialdehyde + Pyruvate <=> 2,4-Dihydroxyhept-2-enedioate (R01647, EC 4.1.2.52). Catalysed by 4-hydroxy-2-oxoheptanedioate aldolase: FPOAC1_001311.
  Succinate semialdehyde => Succinate. Succinate semialdehyde + NAD+ + H2O <=> Succinate + NADH + H+ (R00713, EC 1.2.1.16). Catalysed by succinate-semialdehyde dehydrogenase / glutarate-semialdehyde dehydrogenase: FPOAC1_000904, FPOAC1_006647, FPOAC1_010465.
  Succinate semialdehyde => Succinate. Succinate semialdehyde + NADP+ + H2O <=> Succinate + NADPH + H+ (R00714, EC 1.2.1.16, 1.2.1.79). Catalysed by succinate-semialdehyde dehydrogenase / glutarate-semialdehyde dehydrogenase: FPOAC1_000904, FPOAC1_006647, FPOAC1_010465.
  Dopamine => 3,4-Dihydroxyphenylacetaldehyde. Dopamine + H2O + Oxygen <=> 3,4-Dihydroxyphenylacetaldehyde + Ammonia + Hydrogen peroxide (R04300, EC 1.4.3.21, 1.4.3.4). Catalysed by monoamine oxidase: FPOAC1_000829, FPOAC1_008414, FPOAC1_013473, FPOAC1_013491; primary-amine oxidase: FPOAC1_000040, FPOAC1_002401, FPOAC1_002408, FPOAC1_002512, FPOAC1_003763, FPOAC1_005640, FPOAC1_012112, FPOAC1_013341.
  Dopamine => 3-Methoxytyramine. S-Adenosyl-L-methionine + Dopamine <=> S-Adenosyl-L-homocysteine + 3-Methoxytyramine (R04301, EC 2.1.1.6). Catalysed by catechol O-methyltransferase: FPOAC1_000244, FPOAC1_011374.
  3-Methoxytyramine => 3-Methoxy-4-hydroxyphenylacetaldehyde. 3-Methoxytyramine + H2O + Oxygen <=> 3-Methoxy-4-hydroxyphenylacetaldehyde + Hydrogen peroxide + Ammonia (R04890, EC 1.4.3.4). Catalysed by monoamine oxidase: FPOAC1_000829, FPOAC1_008414, FPOAC1_013473, FPOAC1_013491.
  L-Noradrenaline => 3,4-Dihydroxymandelaldehyde. L-Noradrenaline + H2O + Oxygen <=> 3,4-Dihydroxymandelaldehyde + Ammonia + Hydrogen peroxide (R02532, EC 1.4.3.4). Catalysed by monoamine oxidase: FPOAC1_000829, FPOAC1_008414, FPOAC1_013473, FPOAC1_013491.
  3,4-Dihydroxymandelate <=> 3-Methoxy-4-hydroxymandelate. S-Adenosyl-L-methionine + 3,4-Dihydroxymandelate <=> S-Adenosyl-L-homocysteine + 3-Methoxy-4-hydroxymandelate (R04887, EC 2.1.1.6). Catalysed by catechol O-methyltransferase: FPOAC1_000244, FPOAC1_011374.
  L-Noradrenaline => L-Normetanephrine. S-Adenosyl-L-methionine + L-Noradrenaline <=> S-Adenosyl-L-homocysteine + L-Normetanephrine (R02534, EC 2.1.1.6). Catalysed by catechol O-methyltransferase: FPOAC1_000244, FPOAC1_011374.
  L-Normetanephrine => 3-Methoxy-4-hydroxyphenylglycolaldehyde. L-Normetanephrine + H2O + Oxygen <=> 3-Methoxy-4-hydroxyphenylglycolaldehyde + Ammonia + Hydrogen peroxide (R04893, EC 1.4.3.4). Catalysed by monoamine oxidase: FPOAC1_000829, FPOAC1_008414, FPOAC1_013473, FPOAC1_013491.
  L-Adrenaline => 3,4-Dihydroxymandelaldehyde. L-Adrenaline + H2O + Oxygen <=> 3,4-Dihydroxymandelaldehyde + Methylamine + Hydrogen peroxide (R02919, EC 1.4.3.4). Catalysed by monoamine oxidase: FPOAC1_000829, FPOAC1_008414, FPOAC1_013473, FPOAC1_013491.
  L-Adrenaline => L-Metanephrine. S-Adenosyl-L-methionine + L-Adrenaline <=> S-Adenosyl-L-homocysteine + L-Metanephrine (R02920, EC 2.1.1.6). Catalysed by catechol O-methyltransferase: FPOAC1_000244, FPOAC1_011374.
  L-Metanephrine => 3-Methoxy-4-hydroxyphenylglycolaldehyde. L-Metanephrine + H2O + Oxygen <=> 3-Methoxy-4-hydroxyphenylglycolaldehyde + Hydrogen peroxide + Methylamine (R04894, EC 1.4.3.4). Catalysed by monoamine oxidase: FPOAC1_000829, FPOAC1_008414, FPOAC1_013473, FPOAC1_013491.
  3,4-Dihydroxyphenylethyleneglycol <=> 3,4-Dihydroxymandelaldehyde. 3,4-Dihydroxyphenylethyleneglycol + NAD+ <=> 3,4-Dihydroxymandelaldehyde + NADH + H+ (R04880, EC 1.1.1.1). Catalysed by S-(hydroxymethyl)glutathione dehydrogenase / alcohol dehydrogenase: FDH1 (FPOAC1_003294); alcohol dehydrogenase, propanol-preferring: ADH1_1 (FPOAC1_002175), FPOAC1_002422, FPOAC1_004118, FPOAC1_007452, ADH1_2 (FPOAC1_009585), FPOAC1_012914, FPOAC1_013896.
  3,4-Dihydroxyphenylethyleneglycol => 3-Methoxy-4-hydroxyphenylethyleneglycol. S-Adenosyl-L-methionine + 3,4-Dihydroxyphenylethyleneglycol <=> S-Adenosyl-L-homocysteine + 3-Methoxy-4-hydroxyphenylethyleneglycol (R04881, EC 2.1.1.6). Catalysed by catechol O-methyltransferase: FPOAC1_000244, FPOAC1_011374.

[Modules complete in this genome]
  Tyrosine degradation, tyrosine => homogentisate (M00044)
